Organism: Manihot esculenta
Source: MapMan bin assignment (MapMan store resource 540)

Genes assigned to this bin (2):
- LOC110619727 (protein HAPLESS 2)
- manes.02g026700

MapMan bin: Plant reproduction > fertilization > gamete membrane fusogen (HAP2)
Identifier: 28.3.2
Parent bin: Plant reproduction > fertilization
